# RNA processing > RNA modification > N6-threonylcarbamoylation

Organism: Fragaria vesca
Source: MapMan bin assignment (PLAZA 5.0)

RNA processing > RNA modification > N6-threonylcarbamoylation > threonylcarbamoyl-AMP synthase (SUA5) (2):
- FvH4_3g32470
- FvH4_6g53521

RNA processing > RNA modification > N6-threonylcarbamoylation > KEOPS/EKC threonylcarbamoyl-AMP synthase complex (5):
- FvH4_3g16550
- FvH4_7g31970
- FvH4_7g04970
- FvH4_2g06110
- FvH4_2g23150

RNA processing > RNA modification > N6-threonylcarbamoylation > mitochondrial tRNA threonylcarbamoyl transferase (1):
FvH4_7g11490

RNA processing > RNA modification > N6-threonylcarbamoylation > tRNA adenine-N6-methyltransferase (1):
- FvH4_4g08360

Identifier: 16.5.2
Parent bin: RNA processing > RNA modification
Child terms with annotated genes: RNA processing > RNA modification > N6-threonylcarbamoylation > threonylcarbamoyl-AMP synthase (SUA5) (2); RNA processing > RNA modification > N6-threonylcarbamoylation > KEOPS/EKC threonylcarbamoyl-AMP synthase complex (5); RNA processing > RNA modification > N6-threonylcarbamoylation > mitochondrial tRNA threonylcarbamoyl transferase (1); RNA processing > RNA modification > N6-threonylcarbamoylation > tRNA adenine-N6-methyltransferase (1)
